Organism: Mycobacterium sherrisii. Proteins placed by automatic annotation (unreviewed entries).

Sub-pathway: cob(II)yrinate a,c-diamide from precorrin-2 (aerobic route)
Step 9 of 10: hydrogenobyrinic acid a,c-diamide synthase (glutamine-hydrolyzing) (EC 6.3.5.9). Genes: cobB (BHQ21_02340, A0A1E3T860)
  hydrogenobyrinate + 2 L-glutamine + 2 ATP + 2 H2O = hydrogenobyrinate a,c-diamide + 2 L-glutamate + 2 ADP + 2 phosphate + 2 H(+) [RHEA:12544]

Sub-pathway: adenosylcobalamin from cob(II)yrinate a,c-diamide
Step 2 of 7: corrinoid adenosyltransferase (EC 2.5.1.17). Genes: BHQ21_02385 (A0A1E3T6S7)
  2 cob(II)alamin + reduced [electron-transfer flavoprotein] + 2 ATP = 2 adenosylcob(III)alamin + 2 triphosphate + oxidized [electron-transfer flavoprotein] + 3 H(+) [RHEA:28671]
  2 cob(II)yrinate a,c diamide + reduced [electron-transfer flavoprotein] + 2 ATP = 2 adenosylcob(III)yrinate a,c-diamide + 2 triphosphate + oxidized [electron-transfer flavoprotein] + 3 H(+) [RHEA:11528]
Step 5 of 7: adenosylcobinamide-phosphate guanylyltransferase (EC 2.7.7.62); adenosylcobinamide kinase (EC 2.7.1.156). Genes: BHQ21_14450 (A0A1E3SUW1)
  adenosylcob(III)inamide phosphate + GTP + H(+) = adenosylcob(III)inamide-GDP + diphosphate [RHEA:22712]
  adenosylcob(III)inamide + ATP = adenosylcob(III)inamide phosphate + ADP + H(+) [RHEA:15769]
  adenosylcob(III)inamide + GTP = adenosylcob(III)inamide phosphate + GDP + H(+) [RHEA:15765]
Step 7 of 7: adenosylcobinamide-GDP ribazoletransferase (EC 2.7.8.26). Genes: cobS (BHQ21_14440, A0A1E3STD0)
  alpha-ribazole + adenosylcob(III)inamide-GDP = adenosylcob(III)alamin + GMP + H(+) [RHEA:16049]
  alpha-ribazole 5'-phosphate + adenosylcob(III)inamide-GDP = adenosylcob(III)alamin 5'-phosphate + GMP + H(+) [RHEA:23560]

Not placed at a step:
Other members. Genes: BHQ21_25580 (A0A1E3S9Y4), BHQ21_25585 (A0A1E3SA12), BHQ21_25540 (A0A1E3SA40), BHQ21_25535 (A0A1E3SAD8), BHQ21_25590 (A0A1E3SBQ3), cobD (BHQ21_14250, A0A1E3ST90), cobQ (BHQ21_02190, A0A1E3T9C0)

Pathway: adenosylcobalamin biosynthesis (cofactor biosynthesis) in Mycobacterium sherrisii.
